Coenzyme metabolism > molybdenum cofactor biosynthesis > molybdopterin biosynthesis
Dioscorea dumetorum, MapMan bin assignment (PLAZA 5.0)

Identifier: 7.1.2
Parent bin: Coenzyme metabolism > molybdenum cofactor biosynthesis
Child terms with annotated genes: Coenzyme metabolism > molybdenum cofactor biosynthesis > molybdopterin biosynthesis > sulphurylase (CNX5) (2); Coenzyme metabolism > molybdenum cofactor biosynthesis > molybdopterin biosynthesis > molybdopterin synthase complex (1)

Coenzyme metabolism > molybdenum cofactor biosynthesis > molybdopterin biosynthesis > sulphurylase (CNX5) (2):
- DDU359G0007
- DDU613G0277

Coenzyme metabolism > molybdenum cofactor biosynthesis > molybdopterin biosynthesis > molybdopterin synthase complex (1):
- DDU506G0331
